Menaquinone biosynthesis in Xenorhabdus szentirmaii DSM 16338

Class: Quinol/quinone metabolism. Proteins placed by automatic annotation (unreviewed entries).

Sub-pathway: menaquinol from 1,4-dihydroxy-2-naphthoate
Step 1 of 2: 1,4-dihydroxy-2-naphthoate polyprenyltransferase (EC 2.5.1.74). Genes: menA (XSR1_40161, W1J074)
  an all-trans-polyprenyl diphosphate + 1,4-dihydroxy-2-naphthoate + H(+) = a 2-demethylmenaquinol + CO2 + diphosphate [RHEA:26478]
Step 2 of 2: demethylmenaquinone methyltransferase (EC 2.1.1.163); 2-methoxy-6-polyprenyl-1,4-benzoquinol methylase (EC 2.1.1.201). Genes: ubiE (XSR1_150018, W1IT46)
  a 2-demethylmenaquinol + S-adenosyl-L-methionine = a menaquinol + S-adenosyl-L-homocysteine + H(+) [RHEA:42640]
  a 2-methoxy-6-(all-trans-polyprenyl)benzene-1,4-diol + S-adenosyl-L-methionine = a 5-methoxy-2-methyl-3-(all-trans-polyprenyl)benzene-1,4-diol + S-adenosyl-L-homocysteine + H(+) [RHEA:28286]

Not placed at a step:
Member: o-succinylbenzoate synthase (EC 4.2.1.113). Genes: menC (XSR1_160016, W1IVD1)
  (1R,6R)-6-hydroxy-2-succinyl-cyclohexa-2,4-diene-1-carboxylate = 2-succinylbenzoate + H2O [RHEA:10196]
Member: isochorismate synthase (EC 5.4.4.2). Genes: menF (XSR1_160007, W1ITG5)
  chorismate = isochorismate [RHEA:18985]
Member: 2-succinyl-5-enolpyruvyl-6-hydroxy-3-cyclohexene-1-carboxylic-acid synthase (EC 2.2.1.9). Genes: menD (XSR1_160013, W1ITL8)
  isochorismate + 2-oxoglutarate + H(+) = 5-enolpyruvoyl-6-hydroxy-2-succinyl-cyclohex-3-ene-1-carboxylate + CO2 [RHEA:25593]
Member: 2-succinyl-6-hydroxy-2,4-cyclohexadiene-1-carboxylate synthase (EC 4.2.99.20). Genes: menH (XSR1_160014, W1IVZ6)
  5-enolpyruvoyl-6-hydroxy-2-succinyl-cyclohex-3-ene-1-carboxylate = (1R,6R)-6-hydroxy-2-succinyl-cyclohexa-2,4-diene-1-carboxylate + pyruvate [RHEA:25597]
Member: 1,4-dihydroxy-2-naphthoyl-CoA synthase (EC 4.1.3.36). Genes: menB (XSR1_160015, W1ITH3)
  2-succinylbenzoyl-CoA + H(+) = 1,4-dihydroxy-2-naphthoyl-CoA + H2O [RHEA:26562]
